Pathway: Sulfur metabolism - Dermatobacter hominis
KEGG pathway dhi00920
Organism: Dermatobacter hominis (Prokaryotes > Bacteria > Actinomycetota > Dermatobacter)
Derived from the reference map by orthology, which does not show that the pathway is active here.
Class: Metabolism > Energy metabolism

Sulfur is an essential element for life and the metabolism of organic sulfur compounds plays an important role in the global sulfur cycle. Sulfur occurs in various oxidation states ranging from +6 in sulfate to -2 in sulfide (H2S). Sulfate reduction can occur in both an energy consuming assimilatory pathway and an energy producing dissimilatory pathway. The assimilatory pathway, which is found in a wide range of organisms, produces reduced sulfur compounds for the biosynthesis of S-containing amino acids and does not lead to direct excretion of sulfide. In the dissimilatory pathway, which is restricted to obligatory anaerobic bacterial and archaeal lineages, sulfate (or sulfur) is the terminal electron acceptor of the respiratory chain producing large quantities of inorganic sulfide. Both pathways start from the activation of sulfate by reaction with ATP to form adenylyl sulfate (APS). In the assimilatory pathway APS is converted to 3'-phosphoadenylyl sulfate (PAPS) and then reduced to sulfite, and sulfite is further reduced to sulfide by the assimilatory sulfite reductase. In the dissimilatory pathway APS is directly reduced to sulfite, and sulfite is further reduced to sulfide by the dissimilatory sulfite reductase. The capacity for oxidation of sulfur is quite widespread among bacteria and archaea, comprising phototrophs and chemolithoautotrophs. The SOX (sulfur-oxidation) system is a well-known sulfur oxidation pathway and is found in both photosynthetic and non-photosynthetic sulfur-oxidizing bacteria. Green sulfur bacteria and purple sulfur bacteria carry out anoxygenic photosynthesis with reduced sulfur compounds such as sulfide and elemental sulfur, as well as thiosulfate (in some species with the SOX system), as the electron donor for photoautotrophic growth. In some chemolithoautotrophic sulfur oxidizers (such as Thiobacillus denitrificans), it has been suggested that dissimilatory sulfur reduction enzymes operate in the reverse direction, forming a sulfur oxidation pathway from sulfite to APS and then to sulfate.

Assimilatory sulfate reduction, sulfate => H2S (module M00176, partly present)
Step 1: Sulfate <=> Adenylyl sulfate. ATP + Sulfate <=> Diphosphate + Adenylyl sulfate (R00529, EC 2.7.7.4). Catalysed by sulfate adenylyltransferase subunit 1: cysN (LH044_05185); sulfate adenylyltransferase subunit 2: cysD (LH044_05190).
Step 2: Adenylyl sulfate => 3'-Phosphoadenylyl sulfate. ATP + Adenylyl sulfate <=> ADP + 3'-Phosphoadenylyl sulfate (R00509, EC 2.7.1.25). Catalysed by adenylylsulfate kinase: cysC (LH044_05180).
Step 3: 3'-Phosphoadenylyl sulfate => Sulfite. Thioredoxin + 3'-Phosphoadenylyl sulfate <=> Thioredoxin disulfide + Sulfite + Adenosine 3',5'-bisphosphate (R02021, EC 1.8.4.8). Catalysed by phosphoadenosine phosphosulfate reductase: LH044_20780.
Step 4: Sulfite <=> Hydrogen sulfide. Reaction R00858 or R00859. No gene is listed for this step.

Further reactions
3-(Methylthio)propanoyl-CoA => 3-(Methylthio)acryloyl-CoA. 3-(Methylthio)propanoyl-CoA + Acceptor <=> 3-(Methylthio)acryloyl-CoA + Reduced acceptor (R11130, EC 1.3.99.41). Catalysed by 3-(methylsulfanyl)propanoyl-CoA dehydrogenase: LH044_09355.
L-Serine => O-Acetyl-L-serine. L-Serine + Acetyl-CoA <=> O-Acetyl-L-serine + CoA (R00586, EC 2.3.1.30). Catalysed by serine O-acetyltransferase: LH044_00105.
3'-Phosphoadenylyl sulfate => Adenylyl sulfate. 3'-Phosphoadenylyl sulfate + H2O <=> Adenylyl sulfate + Orthophosphate (R00508, EC 3.1.3.7). Catalysed by 3'(2'), 5'-bisphosphate nucleotidase: LH044_05195.
Hydrogen sulfide => Polysulfide. n Hydrogen sulfide + n Quinone <=> Polysulfide + n Hydroquinone (R10152, EC 1.8.5.4). Catalysed by sulfide:quinone oxidoreductase: LH044_03455.
L-Homoserine => O-Succinyl-L-homoserine. Succinyl-CoA + L-Homoserine <=> CoA + O-Succinyl-L-homoserine (R01777, EC 2.3.1.46). Catalysed by homoserine O-acetyltransferase/O-succinyltransferase: LH044_04440.
Taurine => Sulfite. Taurine + 2-Oxoglutarate + Oxygen <=> Sulfite + Aminoacetaldehyde + Succinate + CO2 (R05320, EC 1.14.11.17). Catalysed by taurine dioxygenase: LH044_18000.
Alkanesulfonate => Sulfite. Alkanesulfonate + Reduced FMN + Oxygen <=> Aldehyde + FMN + Sulfite + H2O (R07210, EC 1.14.14.5). Catalysed by FMN reductase: LH044_17500; alkanesulfonate monooxygenase: LH044_09070.
Methanesulfonic acid => Sulfite. Methanesulfonic acid + Reduced FMN + Oxygen <=> FMN + Sulfite + H2O + Formaldehyde (R10206, EC 1.14.14.34, 1.14.14.5). Catalysed by FMN reductase: LH044_17500; alkanesulfonate monooxygenase: LH044_09070.

Other genes on the map
LH044_10440: sulfate ABC transporter substrate-binding protein [K23163]
cysT (LH044_10435): sulfate ABC transporter permease subunit CysT [K02046]
LH044_10430: sulfate ABC transporter permease subunit [K02047]
LH044_10425: sulfate ABC transporter ATP-binding protein [K02045; EC 7.3.2.3]
LH044_13010: ABC transporter substrate-binding protein [K15551]
LH044_13005: ABC transporter permease [K15552]
LH044_18015: ABC transporter substrate-binding protein [K15553]
LH044_18010: ABC transporter permease [K15554]
LH044_13015: ABC transporter ATP-binding protein [K15555; EC 7.6.2.14]
LH044_18005: ABC transporter ATP-binding protein [K15555; EC 7.6.2.14]

Compounds on the reference map, across all species
Acetate; Succinate; 3'-Phosphoadenylyl sulfate; Adenosine 3',5'-bisphosphate; Sulfate; L-Serine; Acetaldehyde; Sulfur; Sulfite; L-Cysteine; L-Homocysteine; Adenylyl sulfate; Taurine; L-Homoserine; Hydrogen sulfide; Thiosulfate; Methanethiol; Dimethyl sulfide; O-Acetyl-L-serine; O-Succinyl-L-homoserine; Trithionate; Tetrathionate; 2-(Methylthio)ethanesulfonate; S,S-Dimethyl-beta-propiothetin; 3-(Methylthio)propanoate; Dimethyl sulfone; Dimethyl sulfoxide; Methanesulfonic acid; Alkanesulfonate; S-Sulfanylglutathione; Polysulfide; 3-(Methylthio)propanoyl-CoA; 3-(Methylthio)acryloyl-CoA; Protein-trisulfide

Related pathways
Glycine, serine and threonine metabolism; Cysteine and methionine metabolism; Methane metabolism; Other carbon fixation pathways
